A KEGG organism pathway
Organism: Tessaracoccus palaemonis (Prokaryotes > Bacteria > Actinomycetota > Tessaracoccus)
Projected from a reference pathway through KEGG orthologs, so not all of it need apply to this organism.
Only part of this genome's gene assignments is listed here.

## Genes
  mraY (KDB89_09520): phospho-N-acetylmuramoyl-pentapeptide-transferase [K01000; EC 2.7.8.13]
  alr (KDB89_01090): alanine racemase [K01775; EC 5.1.1.1]
  KDB89_05645: D-alanine--D-alanine ligase [K01921; EC 6.3.2.4]
  KDB89_14445: D-alanine--D-alanine ligase [K01921; EC 6.3.2.4]
  KDB89_09525: UDP-N-acetylmuramoyl-tripeptide--D-alanyl-D-alanine ligase [K01929; EC 6.3.2.10]
  murG (KDB89_09505): undecaprenyldiphospho-muramoylpentapeptide beta-N-acetylglucosaminyltransferase [K02563; EC 2.4.1.227]

Name of this pathway: Vancomycin resistance - Tessaracoccus palaemonis
KEGG pathway tej01502
Class: Human Diseases > Drug resistance: antimicrobial

Vancomycin (VCM) is a glycopeptide antibiotic agent that inhibits the synthesis of peptidolgycan in the production of bacterial cell walls. It is active in most Gram-positive bacteria and acts by binding to the D-Ala-D-Ala C-terminus of pentapeptide, thus blocking the addition of subunits to the peptidoglycan backbone. The resistance to VCM was first described among enterococci in the late 1980s in Europe. Subsequently, vancomycin-resistant enteococci (VRE) have been observed in many countries. The genes encoding resistance are carried on plasmids that can tranfer themselves from cell to cell and on tranponsons that can jump from plamids to the chromosome. Up to now, at least six resistance operon types are characterized, namely VanA, VanB, VanC, VanD, VanE and VanG. The VanA and VanB operons are detected on plasmids or in the chromosome, whereas the rest are found in the chromosome. In addition, Streptomyces, which is non-pathogenic, non-glycopeptide-producing actinomycete, also shows high-level resistance to VCM. In Streptomyces, novel genes (vanK and vanJ) are characterized with no counterparts found in the resistance clusters of pathogenic bacteria. The expression of vancomycin resistance pathway is induced by the VanS-VanR two component system, and D-Ala-D-Lac or D-Ala-D-Ser dipsipeptides are formed in place of D-Ala-D-Ala dipeptide. Thus, VCM cannot bind to pentadepsipeptide[D-Lac] or pentadepsipeptide[D-Ser]. The D-Ala-D-Lac variation shows high levels of resistance to VCM, especially in VanA type, wheras the D-Ala-D-Ser variation shows low levels of resistance. The modified pepidoglycan can interact with cross-linking enzymes (PBPs), thus cell wall is successfully formed.
